A KEGG organism pathway
Organism: Phenylobacterium parvum (Prokaryotes > Bacteria > Alphaproteobacteria > Phenylobacterium)
Projected from a reference pathway through KEGG orthologs, so not all of it need apply to this organism.
Only part of this genome's gene assignments is listed here.

Reactions
  L-Selenocysteine => L-Alanine + Hydrogen selenide. L-Selenocysteine + Reduced acceptor <=> Hydrogen selenide + L-Alanine + Acceptor (R03599, EC 4.4.1.16). Catalysed by cysteine desulfurase / selenocysteine lyase: HYN04_07300.
  Hydrogen selenide => Selenophosphoric acid. ATP + Hydrogen selenide + H2O <=> AMP + Selenophosphoric acid + Orthophosphate (R03595, EC 2.7.9.3). Catalysed by selenide, water dikinase: HYN04_01375.
  L-Seryl-tRNA(Sec) + Selenophosphoric acid => L-Selenocysteinyl-tRNA(Sec). L-Seryl-tRNA(Sec) + Selenophosphoric acid <=> L-Selenocysteinyl-tRNA(Sec) + Orthophosphate (R08219, EC 2.9.1.1). Catalysed by L-seryl-tRNA(Ser) seleniumtransferase: HYN04_09785.
  Selenate => Adenylyl selenate. ATP + Selenate <=> Diphosphate + Adenylyl selenate (R04929, EC 2.7.7.4). Catalysed by sulfate adenylyltransferase subunit 2: HYN04_09095.
  L-Selenocystathionine => Selenohomocysteine. L-Selenocystathionine + H2O <=> Selenohomocysteine + Ammonia + Pyruvate (R04941, EC 4.4.1.13). Catalysed by cysteine-S-conjugate beta-lyase: metC (HYN04_06445).
  L-Selenomethionine => Selenomethionyl-tRNA(Met). ATP + L-Selenomethionine + tRNA(Met) <=> AMP + Diphosphate + Selenomethionyl-tRNA(Met) (R04773, EC 6.1.1.10). Catalysed by methionyl-tRNA synthetase: HYN04_05300.
  Selenite => Hydrogen selenide. Hydrogen selenide + 3 NADP+ + 3 H2O <=> Selenite + 3 NADPH + 5 H+ (R03596, EC 1.8.1.9). Catalysed by thioredoxin reductase (NADPH): trxB (HYN04_03795).
  Methylselenic acid => Methaneselenol. 2 NADPH + 2 H+ + Methylselenic acid <=> 2 NADP+ + 2 H2O + Methaneselenol (R09372, EC 1.8.1.9). Catalysed by thioredoxin reductase (NADPH): trxB.

Name of this pathway: Selenocompound metabolism - Phenylobacterium parvum
KEGG pathway phb00450
Class: Metabolism > Metabolism of other amino acids
